Alanine and aspartate metabolism in Kytococcus sedentarius 262 KSED
Subsystem of AGORA2 Kytococcus sedentarius 262 KSED, a genome-scale metabolic model of Kytococcus sedentarius 262 KSED, version 2.01. It holds 6 reactions and 5 genes.
Reactions are grouped by the subsystem they have in other AGORA2 strains.

- L-alanine ⇌ D-alanine in the cytoplasm. Alanine Racemase (EC 5.1.1.1), encoded by Kytococcus_sedentarius_262_KSED__.RAST.CDS.1488.
- 2 D-alanine + ATP → ADP + D-Alanyl-D-alanine + H+ + phosphate in the cytoplasm. D-alanine--D-alanine ligase (EC 6.3.2.4), no gene assigned.
- L-aspartate + ATP + L-citrulline → AMP + N(omega)-(L-Arginino)succinate + H+ + Diphosphate in the cytoplasm. Argininosuccinate Synthase (EC 6.3.4.5), encoded by Kytococcus_sedentarius_262_KSED__.RAST.CDS.506.
- N(omega)-(L-Arginino)succinate ⇌ L-arginine + Fumarate in the cytoplasm. Argininosuccinate Lyase (EC 4.3.2.1), encoded by Kytococcus_sedentarius_262_KSED__.RAST.CDS.508.
- L-aspartate → Fumarate + Ammonium in the cytoplasm. L-aspartase (EC 4.3.1.1), encoded by Kytococcus_sedentarius_262_KSED__.RAST.CDS.487.
- 2-Oxoglutarate + L-aspartate ⇌ L-glutamate + Oxaloacetate in the cytoplasm. Aspartate Transaminase (EC 2.6.1.1), encoded by Kytococcus_sedentarius_262_KSED__.RAST.CDS.696.